Glycosylphosphatidylinositol-anchor biosynthesis in Saccharomonospora marina XMU15

Class: Glycolipid biosynthesis. Proteins placed by automatic annotation (unreviewed entries).

Other members. Genes: SacmaDRAFT_0269 (H5X0B9), SacmaDRAFT_3077 (H5X7M1)
